L-tyrosine degradation I

Organism: Calotropis gigantea
Source: CgiganteaCyc enzyme list, placed on PMN pathways by enzyme name (computationally predicted pathway/genome database)

Identifier: TYRFUMCAT-PWY
Synonyms: tyrosine fumarate catabolism
Pathway class: L-tyrosine Degradation
Evidence in the reference record: computational

Summary (from the reference record of this pathway):
This pathway of L-tyrosine degradation has been characterized in mammals, some bacteria, and the fungi Aspergillus nidulans and Aspergillus fumigatus [PMID 9734339, 7568087, 15262943, 19028908] and reviewed in [PMID 15581571] and [PMID 11567547]. L-Phenylalanine degradation shares this pathway after its initial hydroxylation to L-tyrosine (see MetaCyc pathway L-phenylalanine degradation I (aerobic)). Aspergillus nidulans also degrades phenylacetate via 2-hydroxyphenylacetate to homogentisate using this pathway [PMID 7673153]. The pathway ends in intermediates of central metabolism, as indicated by the pathway links. Deficiencies of enzymes in this pathway have been associated with several human genetic disorders (as indicated in the comments for the individual enzymes in this pathway). Homogentisate is a central intermediate. In addition to being further catabolized, it can also be a biosynthetic precursor for melanins (in [PMID 8071207]), and is used by higher plants in the biosynthesis of plastoquinone and tocopherols (in [PMID 15157070] and reviewed in [PMID 15581571]) (see MetaCyc pathways plastoquinol-9 biosynthesis I and vitamin E biosynthesis (tocopherols)).

This pathway does not occur in Escherichia coli and Salmonella, which cannot utilize L-tyrosine as a carbon and energy source (McFall, E. and Newman E. G. in [Neidhardt87]). The pathway is also lacking in the yeast Saccharomyces cerevisiae which uses a limited number of carbon sources for growth, but can use most amino acids as sole nitrogen source (in [PMID 15933030]) (see MetaCyc pathways L-phenylalanine degradation II (anaerobic) and L-phenylalanine degradation III).

A variation of this pathway has been reported in some Gram positive bacteria that can degrade L-tyrosine via 2,5-dihydroxyphenylacetate (homoprotocatechuate), rather than homogentisate, to pyruvate and succinate [PMID 931949, 20216]. Another variation has been shown in the gram positive bacterium Nocardia sp. 239 which can degrade L-tyrosine to homogentisate via p-hydroxyphenylpyruvate, p-hydroxyphenylacetaldehyde, and p-hydroxyphenylacetate. D- and L-phenylalanine were similarly degraded by this organism via the corresponding non-hydroxylated compounds [deBoer88a]. There is also evidence that the yeast Yarrowia lipolytica can degrade tyrosine to homogentisate through these intermediates [PMID 11472920]. Among the archaea, however, there is little information regarding aromatic amino acid degradation, even in the well studied hyperthermophile Pyrococcus furiosus (in [PMID 15803651]), although a preliminary pathway has been proposed [PMID 8206994].

Reactions in order:
1. L-tyrosine + 2-oxoglutarate <=> 3-(4-hydroxyphenyl)pyruvate + L-glutamate (EC 2.6.1.1, 2.6.1.57, 2.6.1.5, 2.6.1.27; TYROSINE-AMINOTRANSFERASE-RXN)
   enzyme: tyrosine aminotransferase, encoded by CAL_G016469, CAL_G018178, CAL_G014191, CAL_G016251, CAL_G003738, CAL_G016467, CAL_G004783, CAL_G018176, CAL_G002745
2. 3-(4-hydroxyphenyl)pyruvate + dioxygen => CO2 + homogentisate (EC 1.13.11.27; 4-HYDROXYPHENYLPYRUVATE-DIOXYGENASE-RXN)
   enzyme: 4-hydroxyphenylpyruvate dioxygenase, encoded by CAL_G016262, CAL_G016814, CAL_G018568, CAL_G015076
3. dioxygen + homogentisate => H+ + 4-maleyl-acetoacetate (EC 1.13.11.5; HOMOGENTISATE-12-DIOXYGENASE-RXN)
   enzyme: homogentisate oxygenase, encoded by CAL_G012295, CAL_G012294
4. 4-maleyl-acetoacetate => 4-fumaryl-acetoacetate (EC 5.2.1.2; MALEYLACETOACETATE-ISOMERASE-RXN)
   no enzyme is linked to this step in the database
5. 4-fumaryl-acetoacetate + H2O => fumarate + acetoacetate + H+ (EC 3.7.1.2; FUMARYLACETOACETASE-RXN)
   enzyme: fumarylacetoacetate hydrolase, encoded by CAL_G002986

Genes (16): CAL_G016469, CAL_G018178, CAL_G014191, CAL_G016251, CAL_G003738, CAL_G016467, CAL_G004783, CAL_G018176, CAL_G002745, CAL_G016262, CAL_G016814, CAL_G018568, CAL_G015076, CAL_G012295, CAL_G012294, CAL_G002986
